Carbon fixation pathways in prokaryotes - Aneurinibacillus uraniidurans
KEGG pathway aud00720
Organism: Aneurinibacillus uraniidurans (Prokaryotes > Bacteria > Bacilli > Aneurinibacillus)
Projected from a reference pathway through KEGG orthologs, so not all of it need apply to this organism.
Only part of this genome's gene assignments is listed here.
Class: Metabolism > Energy metabolism

[Reductive citrate cycle (Arnon-Buchanan cycle) (module M00173, partly present)]
(1) Acetyl-CoA => Pyruvate. 2 Reduced ferredoxin + Acetyl-CoA + CO2 + 2 H+ <=> 2 Oxidized ferredoxin + Pyruvate + CoA (R01196, EC 1.2.7.11). Catalysed by 2-oxoglutarate/2-oxoacid ferredoxin oxidoreductase subunit beta: PO771_12230.
(2) Pyruvate => Phosphoenolpyruvate. ATP + Pyruvate + Orthophosphate <=> AMP + Phosphoenolpyruvate + Diphosphate (R00206, EC 2.7.9.1). Catalysed by pyruvate, orthophosphate dikinase: ppdK (PO771_12360).
(3) Phosphoenolpyruvate => Oxaloacetate. Reaction R00345.
- Alternative to steps 2-3: Pyruvate => Oxaloacetate. ATP + Pyruvate + HCO3- <=> ADP + Orthophosphate + Oxaloacetate (R00344, EC 6.4.1.1). Catalysed by pyruvate carboxylase: pyc (PO771_14065).
(4) Oxaloacetate => (S)-Malate. (S)-Malate + NAD+ <=> Oxaloacetate + NADH + H+ (R00342, EC 1.1.1.37). Catalysed by malate dehydrogenase: mdh (PO771_15510).
(5) (S)-Malate <=> Fumarate. (S)-Malate <=> Fumarate + H2O (R01082, EC 4.2.1.2). Catalysed by fumarate hydratase, class I: PO771_05495; fumarate hydratase, class II: fumC (PO771_11220).
(6) Fumarate <=> Succinate. Quinone + Succinate <=> Hydroquinone + Fumarate (R02164, EC 1.3.5.1). Catalysed by succinate dehydrogenase flavoprotein subunit: sdhA (PO771_03665); succinate dehydrogenase iron-sulfur subunit: sdhB (PO771_03670).
(7) Succinate => Succinyl-CoA. ATP + Succinate + CoA <=> ADP + Orthophosphate + Succinyl-CoA (R00405, EC 6.2.1.5). Catalysed by succinyl-CoA synthetase alpha subunit: sucD (PO771_06715); succinyl-CoA synthetase beta subunit: sucC (PO771_06710).
(8) Succinyl-CoA => 2-Oxoglutarate. 2 Reduced ferredoxin + Succinyl-CoA + CO2 + 2 H+ <=> 2 Oxidized ferredoxin + 2-Oxoglutarate + CoA (R01197, EC 1.2.7.11, 1.2.7.3). Catalysed by 2-oxoglutarate/2-oxoacid ferredoxin oxidoreductase subunit beta: PO771_12230.
(9) 2-Oxoglutarate => Isocitrate. Isocitrate + NADP+ <=> 2-Oxoglutarate + CO2 + NADPH + H+ (R00267, EC 1.1.1.42). Catalysed by isocitrate dehydrogenase: icd (PO771_15515).
(10) Isocitrate => cis-Aconitate. Isocitrate <=> cis-Aconitate + H2O (R01900, EC 4.2.1.3). Catalysed by aconitate hydratase A / 2-methylisocitrate dehydratase: acnA (PO771_02150), acnA (PO771_02310).
(11) cis-Aconitate => Citrate. Citrate <=> cis-Aconitate + H2O (R01325, EC 4.2.1.3). Catalysed by aconitate hydratase A / 2-methylisocitrate dehydratase: acnA.
(12) Citrate => (3S)-Citryl-CoA. Reaction R01322.
(13) (3S)-Citryl-CoA => Oxaloacetate + Acetyl-CoA. Reaction R00354.

[Further reactions]
- Acetyl-CoA => Malonyl-CoA. ATP + Acetyl-CoA + HCO3- <=> ADP + Orthophosphate + Malonyl-CoA (R00742, EC 6.4.1.2). Catalysed by acetyl-CoA carboxylase, biotin carboxylase subunit: accC (PO771_05905); acetyl-CoA carboxylase carboxyl transferase subunit beta: accD (PO771_14360), accD (PO771_15550).
- (R)-Methylmalonyl-CoA <=> Succinyl-CoA (R00833, EC 5.4.99.2). Catalysed by methylmalonyl-CoA mutase, C-terminal domain: mce (PO771_13490).
- Acetoacetyl-CoA => Acetyl-CoA. 2 Acetyl-CoA <=> CoA + Acetoacetyl-CoA (R00238, EC 2.3.1.9). Catalysed by acetyl-CoA C-acetyltransferase: PO771_00935.
- 10-Formyltetrahydrofolate => 5,10-Methenyltetrahydrofolate. 5,10-Methenyltetrahydrofolate + H2O <=> 10-Formyltetrahydrofolate + H+ (R01655, EC 3.5.4.9). Catalysed by methylenetetrahydrofolate dehydrogenase (NADP+) / methenyltetrahydrofolate cyclohydrolase: folD (PO771_05935).
- 5,10-Methenyltetrahydrofolate => 5,10-Methylenetetrahydrofolate. 5,10-Methylenetetrahydrofolate + NADP+ <=> 5,10-Methenyltetrahydrofolate + NADPH (R01220, EC 1.5.1.5). Catalysed by methylenetetrahydrofolate dehydrogenase (NADP+) / methenyltetrahydrofolate cyclohydrolase: folD.
- Acetate => Acetyl-CoA. ATP + Acetate + CoA <=> AMP + Diphosphate + Acetyl-CoA (R00235, EC 6.2.1.1). Catalysed by acetyl-CoA synthetase: PO771_14100, acsA (PO771_14490).
